Arginine biosynthesis - Thiomonas arsenitoxydans
KEGG pathway thi00220
Organism: Thiomonas arsenitoxydans (Prokaryotes > Bacteria > Betaproteobacteria > Thiomonas)
Projected from a reference pathway through KEGG orthologs, so not all of it need apply to this organism.
Class: Metabolism > Amino acid metabolism

Ornithine biosynthesis, glutamate => ornithine (module M00028, complete in this genome):
Step 1: L-Glutamate => N-Acetyl-L-glutamate. Acetyl-CoA + L-Glutamate <=> CoA + N-Acetyl-L-glutamate (R00259, EC 2.3.1.1). Catalysed by glutamate N-acetyltransferase / amino-acid N-acetyltransferase: argJ (THI_0411); amino-acid N-acetyltransferase: argA (THI_1350).
Step 2: N-Acetyl-L-glutamate => N-Acetyl-L-glutamate 5-phosphate. ATP + N-Acetyl-L-glutamate <=> ADP + N-Acetyl-L-glutamate 5-phosphate (R02649, EC 2.7.2.8). Catalysed by acetylglutamate kinase: argB (THI_0675).
Step 3: N-Acetyl-L-glutamate 5-phosphate => N-Acetyl-L-glutamate 5-semialdehyde. N-Acetyl-L-glutamate 5-semialdehyde + Orthophosphate + NADP+ <=> N-Acetyl-L-glutamate 5-phosphate + NADPH + H+ (R03443, EC 1.2.1.38). Catalysed by N-acetyl-gamma-glutamyl-phosphate reductase: argC (THI_0096).
Step 4: N-Acetyl-L-glutamate 5-semialdehyde => N-Acetylornithine. N-Acetylornithine + 2-Oxoglutarate <=> N-Acetyl-L-glutamate 5-semialdehyde + L-Glutamate (R02283, EC 2.6.1.11). Catalysed by acetylornithine/N-succinyldiaminopimelate aminotransferase: argD (THI_1186).
Step 5: N-Acetylornithine <=> L-Ornithine. N-Acetylornithine + L-Glutamate <=> L-Ornithine + N-Acetyl-L-glutamate (R02282, EC 2.3.1.35). Catalysed by glutamate N-acetyltransferase / amino-acid N-acetyltransferase: argJ.

Arginine biosynthesis, ornithine => arginine (module M00844, complete in this genome):
Step 1: Carbamoyl phosphate + L-Ornithine => L-Citrulline. Carbamoyl phosphate + L-Ornithine <=> Orthophosphate + L-Citrulline (R01398, EC 2.1.3.3). Catalysed by ornithine carbamoyltransferase: argF (THI_1187).
Step 2: L-Citrulline + L-Aspartate => N-(L-Arginino)succinate. ATP + L-Citrulline + L-Aspartate <=> AMP + Diphosphate + N-(L-Arginino)succinate (R01954, EC 6.3.4.5). Catalysed by argininosuccinate synthase: argG (THI_2570).
Step 3: N-(L-Arginino)succinate => L-Arginine + Fumarate. N-(L-Arginino)succinate <=> Fumarate + L-Arginine (R01086, EC 4.3.2.1). Catalysed by argininosuccinate lyase: argH (THI_0654).

Ornithine-ammonia cycle (module M00978, partly present):
Step 1: Ammonia => L-Glutamine. ATP + L-Glutamate + Ammonia <=> ADP + Orthophosphate + L-Glutamine (R00253, EC 6.3.1.2). Catalysed by glutamine synthetase: THI_0200.
Step 2: L-Glutamine => Carbamoyl phosphate. 2 ATP + L-Glutamine + HCO3- + H2O <=> 2 ADP + Orthophosphate + L-Glutamate + Carbamoyl phosphate (R00575, EC 6.3.5.5). Catalysed by carbamoyl-phosphate synthase large subunit: carB (THI_2153); carbamoyl-phosphate synthase small subunit: carA (THI_2155).
Step 3: Carbamoyl phosphate => L-Citrulline. Reaction R01398 (argF), as in step 1 of module M00844.
Step 4: L-Citrulline => N-(L-Arginino)succinate. Reaction R01954 (argG), as in step 2 of module M00844.
Step 5: N-(L-Arginino)succinate => L-Arginine. Reaction R01086 (argH), as in step 3 of module M00844.
Step 6: L-Arginine => CO2 + Ammonia. Reaction R13308. No gene is listed for this step.

Further reactions:
L-Arginine => L-Ornithine + Urea. L-Arginine + H2O <=> L-Ornithine + Urea (R00551, EC 3.5.3.1). Catalysed by arginase: arcA (THI_2516).
L-Glutamate <=> Ammonia. L-Glutamate + NAD+ + H2O <=> 2-Oxoglutarate + Ammonia + NADH + H+ (R00243, EC 1.4.1.3). Catalysed by glutamate dehydrogenase (NAD(P)+): gdhA (THI_3422).
L-Glutamate <=> Ammonia. L-Glutamate + NADP+ + H2O <=> 2-Oxoglutarate + Ammonia + NADPH + H+ (R00248, EC 1.4.1.3). Catalysed by glutamate dehydrogenase (NAD(P)+): gdhA.
L-Glutamine => Ammonia. L-Glutamine + H2O <=> L-Glutamate + Ammonia (R00256, EC 6.3.5.5). Catalysed by carbamoyl-phosphate synthase large subunit: carB; carbamoyl-phosphate synthase small subunit: carA.
Urea <=> Urea-1-carboxylate. ATP + Urea + HCO3- <=> ADP + Orthophosphate + Urea-1-carboxylate (R00774, EC 6.3.4.6). Catalysed by urea/guanidine carboxylase: THI_3696.
Urea-1-carboxylate => CO2. Urea-1-carboxylate + H2O <=> 2 CO2 + 2 Ammonia (R00005, EC 3.5.1.54). Catalysed by allophanate hydrolase: THI_3695.
Urea => Ammonia + HCO3-. Urea + 2 H2O <=> HCO3- + 2 Ammonia (R13420, EC 3.5.1.5). Catalysed by urease subunit alpha: ureC (THI_3578); urease subunit beta: ureB (THI_3579); urease subunit gamma: ureA (THI_3580).
2-Oxoglutarate => L-Glutamate. L-Alanine + 2-Oxoglutarate <=> Pyruvate + L-Glutamate (R00258, EC 2.6.1.2). Catalysed by alanine-synthesizing transaminase: THI_2443.

Modules complete in this genome:
Ornithine biosynthesis, glutamate => ornithine (M00028)
Arginine biosynthesis, ornithine => arginine (M00844)
